Organism: Homo sapiens

Predicted complexes listed under this subunit:
- [this subunit], PPP2R3B [hu.MAP2]
- USP47, [this subunit], PPP2R3B [hu.MAP2]

Subunit: TBCCD1